tyrosine degradation I

Organism: Lactuca sativa
Source: Plant Reactome R-LSA-1119506

Inferred computationally, by protein orthology, from the curated rice pathway; names of forms and residue numbers follow that pathway's proteins.

Part of: Amino acid catabolism

Steps, following the curated links (steps without a link are placed after those that make their inputs):

Step 1. Tyrosine aminotransferase
L-Tyr + 2OG → L-Glu + HPP
Compartment: cytosol
Catalysed by: Homologues of aminotransferase / tyrosine transaminase, L-tyrosine:2-oxoglutarate transaminase activity (EC 2.6.1.5)
Where:
  L-Tyr = L-tyrosine zwitterion
  2OG = 2-oxoglutarate(2-)
  L-Glu = L-glutamate(1-)
  HPP = 3-(4-hydroxyphenyl)pyruvate
  Homologues of aminotransferase / tyrosine transaminase = any of gene-LSAT_8X134021, gene-LSAT_9X98681, gene-LSAT_8X133901, gene-LSAT_3X38780, gene-LSAT_5X127621, gene-LSAT_8X134041, gene-LSAT_8X133941, gene-LSAT_8X133781, gene-LSAT_8X134061
Next: step 2

Step 2. Conversion of HPP to HGTA
HPP + O2 → CO2 + HGTA
Compartment: cytosol
Catalysed by: Homologues of 4-hydroxylphenyl pyruvate dehydrogenase/glyoxalase family protein, 4-hydroxyphenylpyruvate dioxygenase activity (EC 1.13.11.27)
Where:
  HGTA = homogentisate
  Homologues of 4-hydroxylphenyl pyruvate dehydrogenase/glyoxalase family protein = any of gene-LSAT_2X96721, gene-LSAT_6X42781
Next: step 3
Leads on, in another pathway, to: Conversion of HGTA to MPBQ (in Vitamin E biosynthesis)

Step 3. Homogentisate 1,2-dioxygenase
O2 + HGTA → 4MAA
Compartment: cytosol
Catalysed by: gene-LSAT_9X98620, homogentisate 1,2-dioxygenase activity (EC 1.13.11.5)
Where:
  4MAA = 4-maleylacetoacetate
Next: step 4

Step 4. Maleylacetoacetate isomerase
4MAA → 4FAA
Compartment: cytosol
Catalysed by: Homologues of glutathione S-transferase / maleylacetoacetate isomerase, maleylacetoacetate isomerase activity (EC 5.2.1.2)
Where:
  4FAA = 4-fumarylacetoacetate(2-)
  Homologues of glutathione S-transferase / maleylacetoacetate isomerase = any of gene-LSAT_2X66341, gene-LSAT_9X81781, gene-LSAT_9X81801, gene-LSAT_7X69741
Next: step 5

Step 5. Fumarylacetoacetase
H2O + 4FAA → fumarate + ACA
Compartment: mitochondrion
Catalysed by: fumarylacetoacetase, fumarylacetoacetase activity (EC 3.7.1.2)
Where:
  fumarate = fumaric acid
  ACA = acetoacetic acid
  fumarylacetoacetase = any of Homologues of fumarylacetoacetase, gene-LSAT_3X24101, gene-LSAT_8X64401
  Homologues of fumarylacetoacetase = any of gene-LSAT_3X24101, gene-LSAT_3X26221

Step 6. Tyrosine aminotransferase
L-Tyr [plastid] + 2OG [plastid stroma] → L-Glu [plastid stroma] + p-hydroxyphenylpyruvate [plastid]
Catalysed by: Homologues of transaminase / tyrosine transaminase [plastid], L-tyrosine:2-oxoglutarate transaminase activity (EC 2.6.1.5)
Where:
  p-hydroxyphenylpyruvate = 4-hydroxyphenylpyruvic acid
  Homologues of transaminase / tyrosine transaminase = any of gene-LSAT_4X141381, gene-LSAT_4X141440

Members (21): gene-LSAT_2X66341, gene-LSAT_2X96721, gene-LSAT_3X24101, gene-LSAT_3X26221, gene-LSAT_3X38780, gene-LSAT_4X141381, gene-LSAT_4X141440, gene-LSAT_5X127621, gene-LSAT_6X42781, gene-LSAT_7X69741, gene-LSAT_8X133781, gene-LSAT_8X133901, gene-LSAT_8X133941, gene-LSAT_8X134021, gene-LSAT_8X134041, gene-LSAT_8X134061, gene-LSAT_8X64401, gene-LSAT_9X81781, gene-LSAT_9X81801, gene-LSAT_9X98620, gene-LSAT_9X98681